Organism: Citrus clementina
Source: MapMan bin assignment (PLAZA 5.0)

Genes assigned to this bin (2):
- LOC18033104 (cyclin-T1-3)
- LOC18051898 (cyclin-T1-5)

MapMan bin: RNA biosynthesis > RNA polymerase II-dependent transcription > RNA polymerase-II phosphorylation/dephosphorylation > CTDK-I protein kinase complex > T-class cyclin regulatory component
Identifier: 15.3.2.1.2
Parent bin: RNA biosynthesis > RNA polymerase II-dependent transcription > RNA polymerase-II phosphorylation/dephosphorylation > CTDK-I protein kinase complex
